Organism: Thermoanaerobacterium xylanolyticum LX-11. Proteins placed by automatic annotation (unreviewed entries).

Sub-pathway: acetyl-CoA from acetate
Step 1 of 2: acetate kinase (EC 2.7.2.1). Genes: ackA (Thexy_1368, F6BG56)
  acetate + ATP = acetyl phosphate + ADP [RHEA:11352]

Pathway: acetyl-CoA biosynthesis (metabolic intermediate biosynthesis) in Thermoanaerobacterium xylanolyticum LX-11.
